Tryptophan metabolism - Thrips palmi (melon thrips)
KEGG pathway tpal00380
Organism: Thrips palmi (melon thrips) (Eukaryotes > Animals > Insects > other Insecta)
Derived from the reference map by orthology, which does not show that the pathway is active here.
Class: Metabolism > Amino acid metabolism

Melatonin biosynthesis, animals, tryptophan => serotonin => melatonin (module M00037, partly present)
Step 1: L-Tryptophan => 5-Hydroxy-L-tryptophan. Tetrahydrobiopterin + L-Tryptophan + Oxygen <=> 5-Hydroxy-L-tryptophan + Dihydrobiopterin + H2O (R01814, EC 1.14.16.4). Catalysed by tryptophan 5-monooxygenase: Trhn (117653321).
Step 2: 5-Hydroxy-L-tryptophan => Serotonin. 5-Hydroxy-L-tryptophan <=> Serotonin + CO2 (R02701, EC 4.1.1.28). Catalysed by aromatic-L-amino-acid/L-tryptophan decarboxylase: 117642684, 117643101.
Step 3: Serotonin => N-Acetylserotonin. Acetyl-CoA + Serotonin <=> CoA + N-Acetylserotonin (R02911, EC 2.3.1.87). Catalysed by arylalkylamine N-acetyltransferase: 117643620, speck (117644122), 117654200.
Step 4: N-Acetylserotonin => Melatonin. Reaction R03130. No gene is listed for this step.

Further reactions
L-Tryptophan => L-Formylkynurenine. L-Tryptophan + Oxygen <=> L-Formylkynurenine (R00678, EC 1.13.11.11). Catalysed by tryptophan 2,3-dioxygenase: vermilion (117650508).
L-Formylkynurenine => L-Kynurenine. L-Formylkynurenine + H2O <=> Formate + L-Kynurenine (R01959, EC 3.5.1.9). Catalysed by arylformamidase: 117640867.
L-Kynurenine => 3-Hydroxy-L-kynurenine. L-Kynurenine + Oxygen + NADPH + H+ <=> 3-Hydroxy-L-kynurenine + NADP+ + H2O (R01960, EC 1.14.13.9). Catalysed by kynurenine 3-monooxygenase: cn (117653250).
L-Tryptophan => Tryptamine. L-Tryptophan <=> Tryptamine + CO2 (R00685, EC 4.1.1.105, 4.1.1.28). Catalysed by aromatic-L-amino-acid/L-tryptophan decarboxylase: 117642684, 117643101.
3-Hydroxyanthranilate => Cinnavalininate. 2 3-Hydroxyanthranilate + 4 Oxygen <=> Cinnavalininate + 2 Superoxide + 2 Hydrogen peroxide + 2 H+ (R02670, EC 1.11.1.6). Catalysed by catalase: 117653684.
Indole-3-acetaldehyde => Indole-3-acetate. Indole-3-acetaldehyde + NAD+ + H2O <=> Indole-3-acetate + NADH + H+ (R02678, EC 1.2.1.3). Catalysed by aldehyde dehydrogenase (NAD+): 117643165, 117643275, Aldh (117644841); aldehyde dehydrogenase family 7 member A1: Aldh7A1 (117644889).
Formylanthranilate => Anthranilate. Formylanthranilate + H2O <=> Formate + Anthranilate (R00988, EC 3.5.1.9). Catalysed by arylformamidase: 117640867.
L-Kynurenine => 4-(2-Aminophenyl)-2,4-dioxobutanoate. L-Kynurenine + 2-Oxoglutarate <=> 4-(2-Aminophenyl)-2,4-dioxobutanoate + L-Glutamate (R01956, EC 2.6.1.7). Catalysed by kynurenine---oxoglutarate transaminase / cysteine-S-conjugate beta-lyase / glutamine---phenylpyruvate transaminase: Kyat (117641464); kynurenine/2-aminoadipate aminotransferase: 117645010.
3-Hydroxy-L-kynurenine => 4-(2-Amino-3-hydroxyphenyl)-2,4-dioxobutanoate. 3-Hydroxy-L-kynurenine + 2-Oxoglutarate <=> 4-(2-Amino-3-hydroxyphenyl)-2,4-dioxobutanoate + L-Glutamate (R04171, EC 2.6.1.7). Catalysed by kynurenine---oxoglutarate transaminase / cysteine-S-conjugate beta-lyase / glutamine---phenylpyruvate transaminase: Kyat; kynurenine/2-aminoadipate aminotransferase: 117645010.
2-Oxoadipate => Glutaryl-CoA. 2-Oxoadipate + CoA + NAD+ <=> Glutaryl-CoA + CO2 + NADH + H+ (R01933, EC 1.2.1.-). Catalysed by dihydrolipoyl dehydrogenase: 117646925; 2-oxoglutarate dehydrogenase E2 component (dihydrolipoamide succinyltransferase): 117640733; 2-oxoadipate dehydrogenase E1 component: 117643665.
Glutaryl-CoA => Crotonoyl-CoA. Glutaryl-CoA + Electron-transferring flavoprotein <=> Crotonoyl-CoA + Reduced electron-transferring flavoprotein + CO2 (R02488, EC 1.3.8.6). Catalysed by glutaryl-CoA dehydrogenase: 117651933.
Crotonoyl-CoA => (S)-3-Hydroxybutanoyl-CoA. (S)-3-Hydroxybutanoyl-CoA <=> Crotonoyl-CoA + H2O (R03026, EC 4.2.1.17). Catalysed by enoyl-CoA hydratase: Echs1 (117649940); enoyl-CoA hydratase / long-chain 3-hydroxyacyl-CoA dehydrogenase: Mtpalpha (117639258).
(S)-3-Hydroxybutanoyl-CoA => Acetoacetyl-CoA. (S)-3-Hydroxybutanoyl-CoA + NAD+ <=> Acetoacetyl-CoA + NADH + H+ (R01975, EC 1.1.1.35). Catalysed by 3-hydroxyacyl-CoA dehydrogenase: 117647212.
Acetoacetyl-CoA => Acetyl-CoA. 2 Acetyl-CoA <=> CoA + Acetoacetyl-CoA (R00238, EC 2.3.1.9). Catalysed by acetyl-CoA C-acetyltransferase: Acat1 (117652455), Acat2 (117652870).
5-Hydroxy-N-formylkynurenine => 5-Hydroxykynurenine. 5-Hydroxy-N-formylkynurenine + H2O <=> 5-Hydroxykynurenine + Formate (R04911, EC 3.5.1.9). Catalysed by arylformamidase: 117640867.
5-Hydroxykynurenine => 5-Hydroxykynurenamine. 5-Hydroxykynurenamine + CO2 <=> 5-Hydroxykynurenine (R04909, EC 4.1.1.28). Catalysed by aromatic-L-amino-acid/L-tryptophan decarboxylase: 117642684, 117643101.
5-Hydroxyindoleacetaldehyde => 5-Hydroxyindoleacetate. 5-Hydroxyindoleacetaldehyde + NAD+ + H2O <=> 5-Hydroxyindoleacetate + H+ + NADH (R04903, EC 1.2.1.3). Catalysed by aldehyde dehydrogenase (NAD+): 117643165, 117643275, Aldh; aldehyde dehydrogenase family 7 member A1: Aldh7A1.
